A KEGG organism pathway
Organism: Flavobacterium galactosidilyticum (Prokaryotes > Bacteria > Bacteroidota > Flavobacterium)
Genes are placed on KEGG's reference pathway by orthology. The organism may not use every step.

[Reaction sequence 1 (genes listed for only part of it)]
(1) L-Tyrosine <=> 3-(4-Hydroxyphenyl)pyruvate. L-Tyrosine + 2-Oxoglutarate <=> 3-(4-Hydroxyphenyl)pyruvate + L-Glutamate (R00734, EC 2.6.1.1, 2.6.1.9). Catalysed by aspartate aminotransferase: LNP27_00190, LNP27_06310; histidinol-phosphate aminotransferase: hisC (LNP27_11805).
(2) 3-(4-Hydroxyphenyl)pyruvate => Homogentisate. 3-(4-Hydroxyphenyl)pyruvate + Oxygen <=> Homogentisate + CO2 (R02521, EC 1.13.11.27). Catalysed by 4-hydroxyphenylpyruvate dioxygenase: hppD (LNP27_04675).
(3) Homogentisate => 4-Maleylacetoacetate. Homogentisate + Oxygen <=> 4-Maleylacetoacetate (R02519, EC 1.13.11.5). Catalysed by homogentisate 1,2-dioxygenase: LNP27_04670.
(4) 4-Maleylacetoacetate => 4-Fumarylacetoacetate. Reaction R03181. No gene is listed for this step.
(5) 4-Fumarylacetoacetate => Acetoacetate + Fumarate. Acetoacetate + Fumarate <=> 4-Fumarylacetoacetate + H2O (R01364, EC 3.7.1.2). Catalysed by fumarylacetoacetase: fahA (LNP27_12250).

[Further reactions]
- Succinate semialdehyde => Succinate. Succinate semialdehyde + NAD+ + H2O <=> Succinate + NADH + H+ (R00713, EC 1.2.1.16). Catalysed by succinate-semialdehyde dehydrogenase / glutarate-semialdehyde dehydrogenase: LNP27_07555.
- Succinate semialdehyde => Succinate. Succinate semialdehyde + NADP+ + H2O <=> Succinate + NADPH + H+ (R00714, EC 1.2.1.16, 1.2.1.79). Catalysed by succinate-semialdehyde dehydrogenase / glutarate-semialdehyde dehydrogenase: LNP27_07555.

The pathway described above: Tyrosine metabolism - Flavobacterium galactosidilyticum
KEGG pathway fgc00350
Class: Metabolism > Amino acid metabolism
